L-histidine degradation into L-glutamate in Hydrotalea sandarakina

Class: Amino-acid degradation. Proteins placed by automatic annotation (unreviewed entries).

Sub-pathway: N-formimidoyl-L-glutamate from L-histidine
Step 1 of 3: histidine ammonia-lyase (EC 4.3.1.3). Genes: LX80_00151 (A0A2W7RYT1)
  L-histidine = trans-urocanate + NH4(+) [RHEA:21232]
Step 2 of 3: urocanate hydratase (EC 4.2.1.49). Genes: hutU (LX80_00346, A0A2W7RYL4)
  4-imidazolone-5-propanoate = trans-urocanate + H2O [RHEA:13101]
Step 3 of 3: imidazolonepropionase (EC 3.5.2.7). Genes: hutI (LX80_00422, A0A2W7RYQ3)
  4-imidazolone-5-propanoate + H2O = N-formimidoyl-L-glutamate [RHEA:23660]
